Organism: Cardamine hirsuta
Source: MapMan bin assignment (PLAZA 5.0)

Genes assigned to this bin (9):
CARHR060300, CARHR092120, CARHR116480, CARHR144340, CARHR172940, CARHR205930, CARHR239840, CARHR271890, CARHR290740

MapMan bin: RNA biosynthesis > transcriptional regulation > transcription factor (ARR-B)
Identifier: 15.5.23
Parent bin: RNA biosynthesis > transcriptional regulation
